Organism: Spirodela polyrhiza
Source: MapMan bin assignment (MapMan store resource 545)

Genes assigned to this bin (1):
- spipo0g0055800

MapMan bin: Protein biosynthesis > ribosome biogenesis > rRNA biosynthesis > rRNA processing factor (APUM23)
Identifier: 17.1.1.3
Parent bin: Protein biosynthesis > ribosome biogenesis > rRNA biosynthesis
